One subsystem of Haecon_GEMv09 (haecon-GEM), a genome-scale metabolic model of Haemonchus contortus: 393 reactions and 41 genes (part 2 of 2).

reaction | equation | compartment | EC | gene rule | PMID
MAR03492 | H+ + NADPH + trans,cis,cis-2,11,14-eicosatrienoyl-CoA ⇌ (11Z,14Z)-eicosadienoyl-CoA + NADP+ | endoplasmic reticulum | - | V3C99_009904 | -
Enoyl Coenzyme A Hydratase | 3alpha,7alpha,12alpha-trihydroxy-5beta-cholest-24-enoyl-CoA + H2O ⇌ 24(R),25(R)-Varanoyl Coenzyme A | peroxisome | 4.2.1.17 | V3C99_013974 | -
3-Hydroxyacyl Coenzyme A Dehydrogenase | NAD+ + 24(R),25(R)-Varanoyl Coenzyme A ⇌ 3alpha,7alpha,12alpha-trihydroxy-5beta-24-oxocholestanoyl-CoA + H+ + NADH | peroxisome | 1.1.1.35 | V3C99_011642 or V3C99_013974 | -
3-Hydroxyacyl Coenzyme A Dehydrogenase | NAD+ + 24(R),25(R)-Varanoyl Coenzyme A ⇌ H+ + NADH + 24-Oxo-25(R)-Trihydroxycoprostanoyl Coenzyme A | cytosol | 1.1.1.35 | - | -
Acyl Coenzyme A Oxidase | FAD + Cis-6-Dodecenoyl Coenzyme A → FADH2 + trans,cis-lauro-2,6-dienoyl-CoA | peroxisome | 1.3.3.6 | V3C99_007326 or V3C99_009513 or V3C99_009514 | -
3-Hydroxyacyl Coenzyme A Dehydrogenase | H+ + NADPH + 2-trans-4-cis-decadienoyl-CoA ⇌ NADP+ + trans-3-decenoyl-CoA | cytosol | - | V3C99_009075 | 11356164, 7775433
Transport of 2-Methylcrotonoyl Coenzyme A into Cytosol | tiglyl-CoA [mitochondria] ⇌ tiglyl-CoA [cytosol] | several | - | V3C99_005162 | -
Transport of (R)-3-Hydroxybutanoyl Coenzyme A into Cytosol | (R)-3-hydroxybutanoyl-CoA [mitochondria] ⇌ (R)-3-hydroxybutanoyl-CoA [cytosol] | several | - | V3C99_005162 | -
Transport of Decanoate (N-C10:0) into the E.R. by Diffusion | decanoic acid [cytosol] ⇌ decanoic acid [endoplasmic reticulum] | several | - | - | -
Absorption Or Uptake of 13-Docosenoic Acid into Cells | ATP [cytosol] + cis-erucic acid [extracellular] + CoA [cytosol] → AMP [cytosol] + PPi [cytosol] + 13-Docosenoyl Coenzyme A [cytosol] | several | - | V3C99_008969 or V3C99_009717 | -
Transport of Docosanoic Acid by Diffusion | behenic acid [cytosol] ⇌ behenic acid [endoplasmic reticulum] | several | - | - | -
Transport of Docosanedioic Acid by Diffusion | Docosanedioicacid [endoplasmic reticulum] ⇌ Docosanedioicacid [cytosol] | several | - | - | -
Excretion of Docosanedioic Acid | Docosanedioicacid [cytosol] ⇌ Docosanedioicacid [extracellular] | several | - | - | -
Fatty Acid Beta Oxidation (C10:1->C8:0), Peroxisomal | (2E)-decenoyl-CoA + CoA + H2O + NAD+ → acetyl-CoA + H+ + NADH + octanoyl-CoA | peroxisome | - | V3C99_011642 and V3C99_013974 | -
Fatty Acid Beta Oxidation (C10:2->C8:1), Mitochondrial | CoA + H2O + NAD+ + 2,7-Decadienoyl Coenzyme A → acetyl-CoA + H+ + NADH + 5-Octenoyl Coenzyme A | mitochondria | - | V3C99_000507 and V3C99_004001 and V3C99_018939 | -
Fatty Acid Beta Oxidation (C8:1->C6:1), Mitochondrial | CoA + FAD + H2O + NAD+ + 5-Octenoyl Coenzyme A → acetyl-CoA + FADH2 + H+ + NADH + 3-Hexenoyl Coenzyme A | mitochondria | - | V3C99_000507 and V3C99_004001 and V3C99_018939 | -
Isomerization (C10:2), Peroxisomal | 3,7-Decadienoyl Coenzyme A → 2,7-Decadienoyl Coenzyme A | peroxisome | - | V3C99_013502 or V3C99_013974 | -
Fatty Acid Beta Oxidation (C10:2->C8:1), Peroxisomal | CoA + H2O + NAD+ + 2,7-Decadienoyl Coenzyme A → acetyl-CoA + H+ + NADH + 5-Octenoyl Coenzyme A | peroxisome | - | V3C99_011642 and V3C99_013974 | -
Fatty Acid Beta Oxidation (C8:1->C6:1), Peroxisomal | CoA + FAD + H2O + NAD+ + 5-Octenoyl Coenzyme A → acetyl-CoA + FADH2 + H+ + NADH + 3-Hexenoyl Coenzyme A | peroxisome | - | (V3C99_009513 or V3C99_009514) and V3C99_011642 and V3C99_013974 | -
Isomerization (C6:1), Peroxisomal | 3-Hexenoyl Coenzyme A → (2E)-hexenoyl-CoA | peroxisome | - | V3C99_013502 or V3C99_013974 | -
Fatty Acid Beta Oxidation (C6:1->C4:0), Peroxisomal | (2E)-hexenoyl-CoA + CoA + H2O + NAD+ → acetyl-CoA + butyryl-CoA + H+ + NADH | peroxisome | - | V3C99_011642 and V3C99_013974 | -
Fatty Acid Beta Oxidation (C10:3->C10:2), Mitochondrial | H+ + NADPH + 2,4,7-Decatrienoyl Coenzyme A → NADP+ + 3,7-Decadienoyl Coenzyme A | mitochondria | - | V3C99_011015 | -
Fatty Acid Beta Xoidation (C12:1->C10), Peroxisomal | (2E)-dodecenoyl-CoA + CoA + H2O + NAD+ → acetyl-CoA + decanoyl-CoA + H+ + NADH | peroxisome | - | V3C99_011642 and V3C99_013974 | -
Fatty Acid Beta Oxidation (C12:2->C10:1), Mitochondrial | CoA + H2O + NAD+ + 2,6-Dodecadienoyl Coenzyme A → 4-cis-decenoyl-CoA + acetyl-CoA + H+ + NADH | mitochondria | - | V3C99_000507 and V3C99_004001 and V3C99_018939 | 20195903, 20490924, 17143551
Acyl Coenzyme A Oxidase | 4-cis-decenoyl-CoA + O2 → 2-trans-4-cis-decadienoyl-CoA + H2O2 | mitochondria | 1.3.3.6 | V3C99_009513 or V3C99_009514 | -
Reduction (C10:2->C10:1), Mitochondrial | 2-trans-4-cis-decadienoyl-CoA + H+ + NADPH → NADP+ + trans-3-decenoyl-CoA | mitochondria | - | V3C99_011015 | -
Fatty Acid Beta Oxidation (C12:3->C10:2), Mitochondrial | CoA + H2O + NAD+ + 2,6,9-Dodecatrienoyl Coenzyme A → acetyl-CoA + H+ + NADH + 4,7-Decadienoyl Coenzyme A | mitochondria | - | V3C99_000507 and V3C99_004001 and V3C99_018939 | -
Fatty Acid Beta Oxidation (C15Br->C13Br), Peroxisomal | CoA + FAD + H2O + NAD+ + Pristanoyl Coenzyme A → 4,8,12-trimethyltridecanoyl-CoA + FADH2 + H+ + NADH + propanoyl-CoA | peroxisome | - | V3C99_007326 and V3C99_011642 and V3C99_013974 | -
Fatty Acid Beta Oxidation (C13Br->C11Br), Peroxisomal | 4,8,12-trimethyltridecanoyl-CoA + CoA + FAD + H2O + NAD+ → acetyl-CoA + FADH2 + H+ + NADH + 2,6,10-Trimethyl Undecanoyl Coenzyme A | peroxisome | - | V3C99_007326 and V3C99_011642 and V3C99_013974 | -
Fatty Acid Beta Oxidation (C11Br->C9Br), Peroxisomal | CoA + FAD + H2O + NAD+ + 2,6,10-Trimethyl Undecanoyl Coenzyme A → FADH2 + H+ + NADH + propanoyl-CoA + 4,8-Dimethylnonanoyl Coenzyme A | peroxisome | - | V3C99_007326 and V3C99_011642 and V3C99_013974 | -
Fatty Acid Alpha Oxidation (2-Hydroxyphytanoyl Coenzyme A) (NADP), Peroxisomal | 2-hydroxyphytanoyl-CoA + H2O + NADP+ → formyl-CoA + 2 H+ + NADPH + pristanic acid | peroxisome | - | V3C99_011030 and V3C99_016653 | 11356164, 8144536
Fatty Acid Alpha Oxidation (2-Hydroxyphytanoyl Coenzyme A) (NAD), Peroxisomal | 2-hydroxyphytanoyl-CoA + H2O + NAD+ → formyl-CoA + 2 H+ + NADH + pristanic acid | peroxisome | - | V3C99_011030 and V3C99_016653 | 11591435
Fatty Acid Beta Oxidation (C16:3->C14:2), Mitochondrial | CoA + H2O + NAD+ + 2,7,10-Hexadecatrienoyl Coenzyme A → acetyl-CoA + H+ + NADH + 5,8-Tetradecadienoyl Coenzyme A | mitochondria | - | V3C99_002456 and V3C99_005832 | 20195903, 20490924, 17143551
Isomerization (C16:3), Peroxisomal | 3,7,10-Hexadecatrienoyl Coenzyme A → 2,7,10-Hexadecatrienoyl Coenzyme A | peroxisome | - | V3C99_013502 or V3C99_013974 | -
Fatty Acid Beta Oxidation (C16:3->C14:2), Peroxisomal | CoA + H2O + NAD+ + 2,7,10-Hexadecatrienoyl Coenzyme A → acetyl-CoA + H+ + NADH + 5,8-Tetradecadienoyl Coenzyme A | peroxisome | - | V3C99_011642 and V3C99_013974 | -
Fatty Acid Beta Oxidation (C14:2->C12:2), Peroxisomal | CoA + FAD + H2O + NAD+ + 5,8-Tetradecadienoyl Coenzyme A → acetyl-CoA + FADH2 + H+ + NADH + 3,6-Dodecadienoyl Coenzyme A | peroxisome | - | (V3C99_009513 or V3C99_009514) and V3C99_011642 and V3C99_013974 | -
Isomerization (C12:2), Peroxisomal | 3,6-Dodecadienoyl Coenzyme A → 2,6-Dodecadienoyl Coenzyme A | peroxisome | - | V3C99_013502 or V3C99_013974 | -
Fatty Acid Beta Oxidation (C12:2->C10:1), Peroxisomal | CoA + H2O + NAD+ + 2,6-Dodecadienoyl Coenzyme A → 4-cis-decenoyl-CoA + acetyl-CoA + H+ + NADH | peroxisome | - | V3C99_011642 and V3C99_013974 | -
MAR02818 | 4-cis-decenoyl-CoA + FAD → 2-trans-4-cis-decadienoyl-CoA + FADH2 | peroxisome | 1.3.99.13 | V3C99_007326 or V3C99_009513 or V3C99_009514 | -
Fatty Acid Beta Oxidation (C16:4->C14:3), Mitochondrial | CoA + H2O + NAD+ + 2,7,10,13-Hexadecatetraenoyl Coenzyme A → acetyl-CoA + H+ + NADH + 5,8,11-Tetradecatrienoyl Coenzyme A | mitochondria | - | V3C99_002456 and V3C99_005832 | -
Fatty Acid Beta Oxidation (C14:3->C12:3), Mitochondrial | CoA + FAD + H2O + NAD+ + 5,8,11-Tetradecatrienoyl Coenzyme A → acetyl-CoA + FADH2 + H+ + NADH + 3,6,9-Dodecatrienoyl Coenzyme A | mitochondria | - | V3C99_002456 and V3C99_005832 and V3C99_013637 | -
Isomerization (C16:4), Peroxisomal | 3,7,10,13-Hexadecatetraenoyl Coenzyme A → 2,7,10,13-Hexadecatetraenoyl Coenzyme A | peroxisome | - | V3C99_013502 or V3C99_013974 | -
Fatty Acid Beta Oxidation (C16:4->C14:3), Peroxisomal | CoA + H2O + NAD+ + 2,7,10,13-Hexadecatetraenoyl Coenzyme A → acetyl-CoA + H+ + NADH + 5,8,11-Tetradecatrienoyl Coenzyme A | peroxisome | - | V3C99_011642 and V3C99_013974 | -
Fatty Acid Beta Oxidation (C14:3->C12:3), Peroxisomal | CoA + FAD + H2O + NAD+ + 5,8,11-Tetradecatrienoyl Coenzyme A → acetyl-CoA + FADH2 + H+ + NADH + 3,6,9-Dodecatrienoyl Coenzyme A | peroxisome | - | (V3C99_009513 or V3C99_009514) and V3C99_011642 and V3C99_013974 | -
Isomerization (C12:3), Peroxisomal | 3,6,9-Dodecatrienoyl Coenzyme A → 2,6,9-Dodecatrienoyl Coenzyme A | peroxisome | - | V3C99_013502 or V3C99_013974 | -
Fatty Acid Beta Oxidation (C12:3->C10:2), Peroxisomal | CoA + H2O + NAD+ + 2,6,9-Dodecatrienoyl Coenzyme A → acetyl-CoA + H+ + NADH + 4,7-Decadienoyl Coenzyme A | peroxisome | - | V3C99_011642 and V3C99_013974 | -
Fatty Acid Beta Oxidation (C10:2->C10:3), Peroxisomal | FAD + 4,7-Decadienoyl Coenzyme A → FADH2 + 2,4,7-Decatrienoyl Coenzyme A | peroxisome | - | V3C99_009513 or V3C99_009514 | -
Fatty Acid Beta Oxidation (C16->C14), Mitochondrial | CoA + FAD + H2O + NAD+ + palmitoyl-CoA → acetyl-CoA + FADH2 + H+ + myristoyl-CoA + NADH | mitochondria | - | V3C99_002456 and V3C99_005832 and V3C99_013637 | -
Trans-Tetradec-2-Enoyl Coenzyme A Reductase | myristoyl-CoA + NADP+ ⇌ (2E)-tetradecenoyl-CoA + H+ + NADPH | mitochondria | 1.3.1.38 | V3C99_011064 or V3C99_011065 | -
Fatty Acid Beta Oxidation (C14->C12), Mitochondrial | CoA + FAD + H2O + myristoyl-CoA + NAD+ → acetyl-CoA + FADH2 + H+ + lauroyl-CoA + NADH | mitochondria | - | V3C99_002456 and V3C99_005832 and V3C99_013637 | -
Trans-Dodec-2-Enoyl Coenzyme A Reductase | lauroyl-CoA + NADP+ ⇌ (2E)-dodecenoyl-CoA + H+ + NADPH | mitochondria | 1.3.1.38 | V3C99_011064 or V3C99_011065 | -
Fatty Acid Beta Oxidation (C12->C10), Mitochondrial | CoA + FAD + H2O + lauroyl-CoA + NAD+ → acetyl-CoA + decanoyl-CoA + FADH2 + H+ + NADH | mitochondria | - | V3C99_000507 and V3C99_004001 and V3C99_018939 | -
Trans-Dec-2-Enoyl Coenzyme A Reductase | decanoyl-CoA + NADP+ ⇌ (2E)-decenoyl-CoA + H+ + NADPH | mitochondria | 1.3.1.38 | V3C99_011064 or V3C99_011065 | -
Fatty Acid Beta Oxidation (C10:1->C8), Mitochondrial | (2E)-decenoyl-CoA + CoA + H2O + NAD+ → acetyl-CoA + H+ + NADH + octanoyl-CoA | mitochondria | - | V3C99_000507 and V3C99_004001 and V3C99_018939 | 20195903, 20490924, 17143551
Trans-Oct-2-Enoyl Coenzyme A Reductase | NADP+ + octanoyl-CoA ⇌ (2E)-octenoyl-CoA + H+ + NADPH | mitochondria | 1.3.1.38 | V3C99_011064 or V3C99_011065 | -
Fatty Acid Beta Oxidation (C8->C6), Mitochondrial | CoA + FAD + H2O + NAD+ + octanoyl-CoA → acetyl-CoA + FADH2 + H+ + hexanoyl-CoA + NADH | mitochondria | - | V3C99_000507 and V3C99_004001 and V3C99_018939 | 20195903, 20490924, 17143551
Fatty Acid Beta Oxidation (C10->Ohc10), Mitochondrial | decanoyl-CoA + FAD + H2O → (S)-hydroxydecanoyl-CoA + FADH2 | mitochondria | - | V3C99_004001 | 1730577, 1912723, 7318031
Transport of (S)-3-Hydroxydecanoyl Coenzyme A from Mitochondria into the Cytosol | (S)-hydroxydecanoyl-CoA [mitochondria] ⇌ (S)-hydroxydecanoyl-CoA [cytosol] | several | - | V3C99_005162 | -
Fatty Acid Beta Oxidation (C10->C8), Mitochondrial | CoA + decanoyl-CoA + FAD + H2O + NAD+ → acetyl-CoA + FADH2 + H+ + NADH + octanoyl-CoA | mitochondria | - | V3C99_000507 and V3C99_004001 and V3C99_018939 | 20195903, 20490924, 17143551
Fatty Acid Beta Oxidation (C12->Ohc12), Mitochondrial | FAD + H2O + lauroyl-CoA → (S)-3-hydroxydodecanoyl-CoA + FADH2 | mitochondria | - | V3C99_004001 | -
Transport of (S)-3-Hydroxydodecanoyl Coenzyme A from Mitochondria into the Cytosol | (S)-3-hydroxydodecanoyl-CoA [mitochondria] ⇌ (S)-3-hydroxydodecanoyl-CoA [cytosol] | several | - | V3C99_005162 | -
Fatty Acid Beta Oxidation (C14->C14Oh), Mitochondrial | FAD + H2O + myristoyl-CoA → (S)-3-hydroxytetradecanoyl-CoA + FADH2 | mitochondria | - | V3C99_005832 and V3C99_013637 | -
Transport of (S)-3-Hydroxytetradecanoyl Coenzyme A from Mitochondria into the Cytosol | (S)-3-hydroxytetradecanoyl-CoA [mitochondria] ⇌ (S)-3-hydroxytetradecanoyl-CoA [cytosol] | several | - | V3C99_005162 | -
Fatty Acid Beta Oxidation (C16->C16Oh), Mitochondrial | FAD + H2O + palmitoyl-CoA → FADH2 + 3-Hydroxyhexadecanoyl Coenzyme A | mitochondria | - | V3C99_005832 and V3C99_013637 | -
Transport of 3-Hydroxyhexadecanoylcoa from Mitochondria into the Cytosol | 3-Hydroxyhexadecanoyl Coenzyme A [mitochondria] ⇌ 3-Hydroxyhexadecanoyl Coenzyme A [cytosol] | several | - | V3C99_005162 | -
Fatty Acid Beta Oxidation (C17->C15), Mitochondrial | CoA + FAD + H2O + heptadecanoyl-CoA + NAD+ → acetyl-CoA + FADH2 + H+ + NADH + pentadecanoyl-CoA | mitochondria | - | V3C99_002456 and V3C99_005832 and V3C99_013637 | -
Fatty Acid Beta Oxidation (C15->C13), Mitochondrial | CoA + FAD + H2O + NAD+ + pentadecanoyl-CoA → acetyl-CoA + FADH2 + H+ + NADH + tridecanoyl-CoA | mitochondria | - | V3C99_002456 and V3C99_005832 and V3C99_013637 | -
Fatty Acid Beta Oxidation (C13->C11), Mitochondrial | CoA + FAD + H2O + NAD+ + tridecanoyl-CoA → acetyl-CoA + FADH2 + H+ + NADH + undecanoyl-CoA | mitochondria | - | V3C99_002456 and V3C99_005832 and V3C99_013637 | -
Fatty Acid Beta Oxidation (C11->C9), Mitochondrial | CoA + FAD + H2O + NAD+ + undecanoyl-CoA → acetyl-CoA + FADH2 + H+ + NADH + nonanoyl-CoA | mitochondria | - | V3C99_000507 and V3C99_004001 and V3C99_018939 | -
Fatty Acid Beta Oxidation (C9->C7), Mitochondrial | CoA + FAD + H2O + NAD+ + nonanoyl-CoA → acetyl-CoA + FADH2 + H+ + heptanoyl-CoA + NADH | mitochondria | - | V3C99_000507 and V3C99_004001 and V3C99_018939 | -
Fatty Acid Beta Oxidation (C7->C5), Mitochondrial | CoA + FAD + H2O + heptanoyl-CoA + NAD+ → acetyl-CoA + FADH2 + H+ + NADH + pentanoyl-CoA | mitochondria | - | V3C99_000507 and V3C99_004001 and V3C99_018939 | -
Fatty Acid Beta Oxidation (C5->C3), Mitochondrial | CoA + FAD + H2O + NAD+ + pentanoyl-CoA → acetyl-CoA + FADH2 + H+ + NADH + propanoyl-CoA | mitochondria | - | V3C99_000507 and V3C99_004001 and V3C99_018939 | -
Fatty Acid Beta Oxidation (C18:1->C16:1), Mitochondrial | CoA + FAD + H2O + NAD+ + 11-Octadecenoyl Coenzyme A → acetyl-CoA + FADH2 + H+ + NADH + palmitoleoyl-CoA | mitochondria | - | V3C99_002456 and V3C99_005832 and V3C99_013637 | -
Fatty Acid Beta Oxidation (C18:1->C18:1Oh), Mitochondrial | FAD + H2O + Octadecenoyl Coenzyme A → FADH2 + 3-Hydroxyoctadecenoyl Coenzyme A | mitochondria | - | V3C99_005832 and V3C99_013637 | -
Transport of 3-Hydroxyoctadecenoylcoa from Mitochondria into the Cytosol | 3-Hydroxyoctadecenoyl Coenzyme A [mitochondria] ⇌ 3-Hydroxyoctadecenoyl Coenzyme A [cytosol] | several | - | V3C99_005162 | -
Fatty Acid Beta Oxidation (C18:3->C16:3), Mitochondrial | CoA + FAD + gamma-linolenoyl-CoA + H2O + NAD+ → acetyl-CoA + FADH2 + H+ + NADH + 4,7,10-Hexadecatrienoyl Coenzyme A | mitochondria | - | V3C99_002456 and V3C99_005832 and V3C99_013637 | 20195903, 20490924, 17143551
Fatty Acid Beta Oxidation (C16:3->C16:4), Mitochondrial | FAD + 4,7,10-Hexadecatrienoyl Coenzyme A → FADH2 + 2,4,7,10-Hexadecatetraenoyl Coenzyme A | mitochondria | - | V3C99_013637 | 17374501
Fatty Acid Beta Oxidation (C16:4->C16:3), Mitochondrial | H+ + NADPH + 2,4,7,10-Hexadecatetraenoyl Coenzyme A → NADP+ + 3,7,10-Hexadecatrienoyl Coenzyme A | mitochondria | - | V3C99_011015 | 7818482
Fatty Acid Beta Oxidation (C18:3->C16:3), Mitochondrial | CoA + FAD + H2O + linolenoyl-CoA + NAD+ → acetyl-CoA + FADH2 + H+ + NADH + 7,10,13-Hexadecatrienoyl Coenzyme A | mitochondria | - | V3C99_002456 and V3C99_005832 and V3C99_013637 | -
Fatty Acid Beta Oxidation (C16:3->C14:3), Mitochondrial | CoA + FAD + H2O + NAD+ + 7,10,13-Hexadecatrienoyl Coenzyme A → acetyl-CoA + FADH2 + H+ + NADH + 5,8,11-Tetradecatrienoyl Coenzyme A | mitochondria | - | V3C99_002456 and V3C99_005832 and V3C99_013637 | -
Hydrolysis of 7, 10, 13-Hexadecatrienoylcoa to 7, 10, 13-Hexadecatrienoic Acid | H2O + 7,10,13-Hexadecatrienoyl Coenzyme A → CoA + H+ + (Z,Z,Z)-7,10,13-Hexadecatrienoic Acid | mitochondria | 3.1.2.2 | V3C99_013198 or V3C99_015552 | -
Fatty Acid Beta Oxidation (C18:4->C16:3), Mitochondrial | CoA + H2O + NAD+ + 2,6,9,12-Octadecatetraenoyl Coenzyme A → acetyl-CoA + H+ + NADH + 4,7,10-Hexadecatrienoyl Coenzyme A | mitochondria | - | V3C99_002456 and V3C99_005832 | -
Fatty Acid Beta Oxidation (C18:4->C16:4), Mitochondrial | (6Z,9Z,12Z,15Z)-octadecatetraenoyl-CoA + CoA + FAD + H2O + NAD+ → acetyl-CoA + FADH2 + H+ + NADH + 4,7,10,13-Hexadecatetraenoyl Coenzyme A | mitochondria | - | V3C99_002456 and V3C99_005832 and V3C99_013637 | -
Fatty Acid Beta Oxidation (C16:4->C16:5), Mitochondrial | FAD + 4,7,10,13-Hexadecatetraenoyl Coenzyme A → FADH2 + 2,4,7,10,13-Hexadecapentaenoyl Coenzyme A | mitochondria | - | V3C99_013637 | -
Fatty Acid Beta Oxidation (C16:5->C16:4), Mitochondrial | H+ + NADPH + 2,4,7,10,13-Hexadecapentaenoyl Coenzyme A → NADP+ + 3,7,10,13-Hexadecatetraenoyl Coenzyme A | mitochondria | - | V3C99_011015 | -
Fatty Acid Beta Oxidation (C18:5->C16:4), Mitochondrial | CoA + H2O + NAD+ + 2,6,9,12,15-Octadecapentenoyl Coenzyme A → acetyl-CoA + H+ + NADH + 4,7,10,13-Hexadecatetraenoyl Coenzyme A | mitochondria | - | V3C99_002456 and V3C99_005832 and V3C99_013637 | -
Fatty Acid Beta Oxidation (C18->C18Oh), Mitochondrial | FAD + H2O + stearoyl-CoA → FADH2 + (S)-3-Hydroxyoctadecanoyl Coenzyme A | mitochondria | - | V3C99_005832 and V3C99_013637 | -
Transport of (S)-3-Hydroxyoctadecanoyl Coenzyme A from Mitochondria into the Cytosol | (S)-3-Hydroxyoctadecanoyl Coenzyme A [mitochondria] ⇌ (S)-3-Hydroxyoctadecanoyl Coenzyme A [cytosol] | several | - | V3C99_005162 | -
Fatty Acid Beta Oxidation (C22:5->C20:4), Mitochondrial | CoA + H2O + NAD+ + 2,7,10,13,16-Docosapentenoyl Coenzyme A → acetyl-CoA + H+ + NADH + 5,8,11,14-Eicosatetraenoyl Coenzyme A | mitochondria | - | V3C99_002456 and V3C99_005832 | -
Fatty Acid Beta Oxidation (C20:4->C18:4), Mitochondrial | CoA + FAD + H2O + NAD+ + 5,8,11,14-Eicosatetraenoyl Coenzyme A → acetyl-CoA + FADH2 + H+ + NADH + 3,6,9,12-Octadecatetraenoyl Coenzyme A | mitochondria | - | V3C99_002456 and V3C99_005832 and V3C99_013637 | -
Fatty Acid Beta Oxidation (C22:5->C22:6), Mitochondrial | (4Z,7Z,10Z,13Z,16Z)-docosapentaenoyl-CoA + FAD → FADH2 + 2,4,7,10,13,16-Docosahexenoyl Coenzyme A | mitochondria | - | V3C99_013637 | -
Fatty Acid Beta Oxidation (C22:6->C22:5), Mitochondrial | H+ + NADPH + 2,4,7,10,13,16-Docosahexenoyl Coenzyme A → NADP+ + 3,7,10,13,16-Docosapentenoyl Coenzyme A | mitochondria | - | V3C99_011015 | -
Isomerization (C22:5), Peroxisomal | 3,7,10,13,16-Docosapentenoyl Coenzyme A → 2,7,10,13,16-Docosapentenoyl Coenzyme A | peroxisome | - | V3C99_013502 or V3C99_013974 | -
Fatty Acid Beta Oxidation (C22:5->C20:4), Peroxisomal | CoA + H2O + NAD+ + 2,7,10,13,16-Docosapentenoyl Coenzyme A → acetyl-CoA + H+ + NADH + 5,8,11,14-Eicosatetraenoyl Coenzyme A | peroxisome | - | V3C99_011642 and V3C99_013974 | -
Fatty Acid Beta Oxidation (C20:4->C20:5), Peroxisomal | FAD + 5,8,11,14-Eicosatetraenoyl Coenzyme A → FADH2 + 2,5,8,11,14-Eicosapentaenoyl Coenzyme A | peroxisome | - | V3C99_009513 or V3C99_009514 | -
Fatty Acid Beta Oxidation (C20:5->C18:4), Peroxisomal | CoA + H2O + NAD+ + 2,5,8,11,14-Eicosapentaenoyl Coenzyme A → acetyl-CoA + H+ + NADH + 3,6,9,12-Octadecatetraenoyl Coenzyme A | peroxisome | - | V3C99_011642 and V3C99_013974 | -
Isomerization (C18:4), Peroxisomal | 3,6,9,12-Octadecatetraenoyl Coenzyme A → 2,6,9,12-Octadecatetraenoyl Coenzyme A | peroxisome | - | V3C99_013502 or V3C99_013974 | -
Fatty Acid Beta Oxidation (C18:4->C16:3), Peroxisomal | CoA + H2O + NAD+ + 2,6,9,12-Octadecatetraenoyl Coenzyme A → acetyl-CoA + H+ + NADH + 4,7,10-Hexadecatrienoyl Coenzyme A | peroxisome | - | V3C99_011642 and V3C99_013974 | -
Fatty Acid Beta Oxidation (C16:3->C16:4), Peroxisomal | FAD + 4,7,10-Hexadecatrienoyl Coenzyme A → FADH2 + 2,4,7,10-Hexadecatetraenoyl Coenzyme A | peroxisome | - | V3C99_009513 or V3C99_009514 | -
Fatty Acid Beta Oxidation (C22:6->C20:5), Mitochondrial | CoA + H2O + NAD+ + 2,7,10,13,16,19-Docosahexenoyl Coenzyme A → acetyl-CoA + H+ + NADH + 5,8,11,14,17-Eicosapentenoyl Coenzyme A | mitochondria | - | V3C99_002456 and V3C99_005832 and V3C99_013637 | -
Fatty Acid Beta Oxidation (C20:5->C18:5), Mitochondrial | CoA + FAD + H2O + NAD+ + 5,8,11,14,17-Eicosapentenoyl Coenzyme A → acetyl-CoA + FADH2 + H+ + NADH + 3,6,9,12,15-Octadecapentenoyl Coenzyme A | mitochondria | - | V3C99_002456 and V3C99_005832 and V3C99_013637 | -
Hydrolysis of 5, 8, 11, 14, 17-Eicosapentenoylcoa to 5, 8, 11, 14, 17-Eicosapentenoic Acid | H2O + 5,8,11,14,17-Eicosapentenoyl Coenzyme A → CoA + H+ + 5,8,11,14,17-Eicosapentenoic Acid | mitochondria | 3.1.2.2 | V3C99_013198 or V3C99_015552 | -
Fatty Acid Beta Oxidation (C22:6->C22:7), Mitochondrial | (4Z,7Z,10Z,13Z,16Z,19Z)-docosahexaenoyl-CoA + FAD → FADH2 + 2,4,7,10,13,16,19-Docosaheptenoyl Coenzyme A | mitochondria | - | V3C99_013637 | -
Fatty Acid Beta Oxidation (C22:7->C22:6), Mitochondrial | H+ + NADPH + 2,4,7,10,13,16,19-Docosaheptenoyl Coenzyme A → NADP+ + 3,7,10,13,16,19-Docosahexenoyl Coenzyme A | mitochondria | - | V3C99_011015 | -
Fatty Acid Beta Oxidation (C24:1->C22:1), Peroxisomal | (15Z)-tetracosenoyl-CoA + CoA + FAD + H2O + NAD+ → acetyl-CoA + FADH2 + H+ + NADH + 13-Docosenoyl Coenzyme A | peroxisome | - | (V3C99_009513 or V3C99_009514) and V3C99_011642 and V3C99_013974 | -
Fatty Acid Beta Oxidation (C22:1->C20:1), Peroxisomal | CoA + FAD + H2O + NAD+ + 13-Docosenoyl Coenzyme A → acetyl-CoA + FADH2 + H+ + NADH + 11-Eicosenoyl Coenzyme A | peroxisome | - | (V3C99_009513 or V3C99_009514) and V3C99_011642 and V3C99_013974 | -
Fatty Acid Beta Xoidation (C20:1->C18:1), Peroxisomal | CoA + FAD + H2O + NAD+ + 11-Eicosenoyl Coenzyme A → acetyl-CoA + FADH2 + H+ + NADH + 9-Octadecenoyl Coenzyme A | peroxisome | - | (V3C99_009513 or V3C99_009514) and V3C99_011642 and V3C99_013974 | -
Fatty Acid Beta Xoidation (C18:1->C16:1), Peroxisomal | CoA + FAD + H2O + NAD+ + 9-Octadecenoyl Coenzyme A → 7-hexadecenoyl-CoA + acetyl-CoA + FADH2 + H+ + NADH | peroxisome | - | (V3C99_009513 or V3C99_009514) and V3C99_011642 and V3C99_013974 | -
Fatty Acid Beta Xoidation (C16:1->C14:1), Peroxisomal | 7-hexadecenoyl-CoA + CoA + FAD + H2O + NAD+ → 5-tetradecenoyl-CoA + acetyl-CoA + FADH2 + H+ + NADH | peroxisome | - | (V3C99_009513 or V3C99_009514) and V3C99_011642 and V3C99_013974 | -
Fatty Acid Beta Xoidation (C14:1->C12:1), Peroxisomal | 5-tetradecenoyl-CoA + CoA + FAD + H2O + NAD+ → (3Z)-dodecenoyl-CoA + acetyl-CoA + FADH2 + H+ + NADH | peroxisome | - | (V3C99_009513 or V3C99_009514) and V3C99_011642 and V3C99_013974 | -
Fatty Acid Beta Oxidation (C5->C5Oh), Mitochondrial | 3-methylcrotonyl-CoA + H2O → 3-Hydroxyisovaleryl Coenzyme A | mitochondria | - | V3C99_008624 | -
Transport of 3-Hydroxyisovalerylcoa from Mitochondria into the Cytosol | 3-Hydroxyisovaleryl Coenzyme A [mitochondria] ⇌ 3-Hydroxyisovaleryl Coenzyme A [cytosol] | several | - | V3C99_005162 | -
Fatty Acid Beta Oxidation (C6:1->C4:0), Mitochondrial | (2E)-hexenoyl-CoA + CoA + H2O + NAD+ → acetyl-CoA + butyryl-CoA + H+ + NADH | mitochondria | - | V3C99_000507 and V3C99_004001 and V3C99_018939 | 20195903, 20490924, 17143551
Fatty Acid Beta Oxidation (C9Br->C7Br), Mitochondrial | CoA + FAD + H2O + NAD+ + 4,8-Dimethylnonanoyl Coenzyme A → acetyl-CoA + FADH2 + H+ + NADH + 2,6-Dimethyl Heptanoyl Coenzyme A | mitochondria | - | - | -
Fatty Acid Beta Oxidation Trans (C10:2->C10:1), Mitochondrial | H+ + NADPH + Cis2Trans4Decadienoyl Coenzyme A → NADP+ + trans-3-decenoyl-CoA | mitochondria | - | V3C99_011015 | -
Fatty Acid Beta Oxidation Trans (C12:2->C10:1), Mitochondrial | CoA + H2O + NAD+ + Trans2,6Dodecadienoyl Coenzyme A → acetyl-CoA + H+ + NADH + Trans4Decenoyl Coenzyme A | mitochondria | - | V3C99_000507 and V3C99_004001 and V3C99_018939 | -
Fatty Acid Beta Oxidation Trans (C18:2->C16:2), Mitochondrial | (6Z,9Z)-octadecadienoyl-CoA + CoA + FAD + H2O + NAD+ → acetyl-CoA + FADH2 + H+ + NADH + Trans7,10-Hexadecadienoyl Coenzyme A | mitochondria | - | V3C99_002456 and V3C99_005832 and V3C99_013637 | -
Fatty Acid Beta Oxidation (C16:2->C16:2Oh), Mitochondrial | FAD + H2O + Trans7,10-Hexadecadienoyl Coenzyme A → FADH2 + 3-Hydroxy Trans7,10-Hexadecadienoyl Coenzyme A | mitochondria | - | V3C99_005832 and V3C99_013637 | -
Transport of 3-Hydroxy Trans7, 10-Hexadecadienoylcoa from Mitochondria into Cytosol | 3-Hydroxy Trans7,10-Hexadecadienoyl Coenzyme A [mitochondria] ⇌ 3-Hydroxy Trans7,10-Hexadecadienoyl Coenzyme A [cytosol] | several | - | V3C99_005162 | -
Fatty Acid Beta Oxidation Trans (C16:2->C14:2), Mitochondrial | CoA + FAD + H2O + NAD+ + Trans7,10-Hexadecadienoyl Coenzyme A → acetyl-CoA + FADH2 + H+ + NADH + Trans5,8Tetradecadienoyl Coenzyme A | mitochondria | - | V3C99_002456 and V3C99_005832 and V3C99_013637 | -
Fatty Acid Beta Oxidation (C14:2->C14:2Oh), Mitochondrial | FAD + H2O + Trans5,8Tetradecadienoyl Coenzyme A → FADH2 + 3-Hydroxy Trans5,8Tetradecadienoyl Coenzyme A | mitochondria | - | V3C99_005832 and V3C99_013637 | -
Transport of 3-Hydroxytetradeca Dienoyl Coenzyme A from Mitochondria into Cytosol | 3-Hydroxy Trans5,8Tetradecadienoyl Coenzyme A [mitochondria] ⇌ 3-Hydroxy Trans5,8Tetradecadienoyl Coenzyme A [cytosol] | several | - | V3C99_005162 | -
Fatty Acid Beta Oxidation Trans (C14:2->C12:2), Mitochondrial | CoA + FAD + H2O + NAD+ + Trans5,8Tetradecadienoyl Coenzyme A → acetyl-CoA + FADH2 + H+ + NADH + Trans3,6Dodecadienoyl Coenzyme A | mitochondria | - | V3C99_002456 and V3C99_005832 and V3C99_013637 | -
Hydrolysis of Trans7, 10-Hexadecadienoylcoa to 7Z, 10Z-Hexadecadienoic Acid | H2O + Trans7,10-Hexadecadienoyl Coenzyme A → CoA + H+ + 7Z,10Z-Hexadecadienoic Acid | mitochondria | 3.1.2.2 | V3C99_013198 or V3C99_015552 | -
Transport of Glutaryl Coenzyme A from Mitochondria into Cytosol | glutaryl-CoA [mitochondria] ⇌ glutaryl-CoA [cytosol] | several | - | V3C99_005162 | -
Transport of Isovaleryl Coenzyme A from Mitochondria into Cytosol | isovaleryl-CoA [mitochondria] → isovaleryl-CoA [cytosol] | several | - | V3C99_005162 | -
Uptake of Vaccenic Acid | ATP [cytosol] + cis-vaccenic acid [extracellular] + CoA [cytosol] → AMP [cytosol] + PPi [cytosol] + 11-Octadecenoyl Coenzyme A [cytosol] | several | - | V3C99_008969 or V3C99_009717 | -
Transport of W-Hydroxydecanoic Acid by Diffusion | W-Hydroxydecanoicacid [endoplasmic reticulum] ⇌ W-Hydroxydecanoicacid [cytosol] | several | - | - | -
Fatty Acid Omega Oxidation (W-Ohmc10->Dc10) | H2O + 2 NAD+ + W-Hydroxydecanoicacid → 3 H+ + 2 NADH + Sebacicacid | cytosol | - | V3C99_015227 and V3C99_016653 | -
Activation of Sebacic Acidd | ATP + CoA + Sebacicacid → AMP + PPi + Sebacoyl Coenzyme A | cytosol | - | - | -
Transport of Sebacic Acid into Cytosol (Diffusion) | Sebacicacid [peroxisome] ⇌ Sebacicacid [cytosol] | several | - | - | -
Transport of W-Hydroxydocosanoic Acid by Diffusion | W-Hydroxydocosanoicacid [endoplasmic reticulum] ⇌ W-Hydroxydocosanoicacid [cytosol] | several | - | - | -
Fatty Acid Omega Oxidation (W-Ohc22->C22Dc) | H2O + 2 NAD+ + W-Hydroxydocosanoicacid → 2 H+ + 2 NADH + Docosanedioicacid | cytosol | - | V3C99_015227 and V3C99_016653 | -
Transport of W-Hydroxypalmitic Acid by Diffusion | 16-hydroxyhexadecanoic acid [endoplasmic reticulum] ⇌ 16-hydroxyhexadecanoic acid [cytosol] | several | - | - | -
Fatty Acid Omega Oxidation (W-Ohc16->C16Dc) | 16-hydroxyhexadecanoic acid + H2O + 2 NAD+ → 3 H+ + 2 NADH + Hexadecanediocacid | cytosol | - | V3C99_015227 and V3C99_016653 | -
Transport of Hexadecanedioc Acid by Diffusion | Hexadecanediocacid [cytosol] ⇌ Hexadecanediocacid [endoplasmic reticulum] | several | - | - | -
Fatty Acid Activation (C16Dc), Endoplasmatic Reticulum | ATP + CoA + Hexadecanediocacid → AMP + PPi + Hexadecanedioyl Coenzyme A | endoplasmic reticulum | - | V3C99_008910 | -
Transport of Hexadecanedioyl Coa | Hexadecanedioyl Coenzyme A [endoplasmic reticulum] ⇌ Hexadecanedioyl Coenzyme A [cytosol] | several | - | V3C99_005162 | -
Transport of Hexadecanedioyl Coa | Hexadecanedioyl Coenzyme A [endoplasmic reticulum] → Hexadecanedioyl Coenzyme A [peroxisome] | several | - | V3C99_005162 | -
Fatty Acid Beta Oxidation (C16Dc->C14Dc), Peroxisomal | CoA + FAD + H2O + NAD+ + Hexadecanedioyl Coenzyme A → acetyl-CoA + FADH2 + H+ + NADH + Tetradecanedioyl Coenzyme A | peroxisome | - | (V3C99_009513 or V3C99_009514) and V3C99_011642 and V3C99_013974 | -
Fatty Acid Beta Oxidation (C14Dc->C12Dc), Peroxisomal | CoA + FAD + H2O + NAD+ + Tetradecanedioyl Coenzyme A → acetyl-CoA + FADH2 + H+ + NADH + Dodecanedioyl Coenzyme A | peroxisome | - | (V3C99_009513 or V3C99_009514) and V3C99_011642 and V3C99_013974 | -
Thioesterification of Dodecanedioyl Coenzyme A for Release into Cytosol | H2O + Dodecanedioyl Coenzyme A → CoA + H+ + Dodecanedioic Acid | peroxisome | - | V3C99_015552 | -
Transport of Dodecanedioic Acid by Diffusion | Dodecanedioic Acid [peroxisome] ⇌ Dodecanedioic Acid [cytosol] | several | - | - | -
Activation of Dodecanedioic Acid | ATP + CoA + Dodecanedioic Acid → AMP + PPi + Dodecanedioyl Coenzyme A | cytosol | - | - | -
Fatty Acid Beta Oxidation (C12Dc->C10Dc), Peroxisomal | CoA + FAD + H2O + NAD+ + Dodecanedioyl Coenzyme A → acetyl-CoA + FADH2 + H+ + NADH + Sebacoyl Coenzyme A | peroxisome | - | (V3C99_009513 or V3C99_009514) and V3C99_011642 and V3C99_013974 | -
Fatty Acid Beta Oxidation (C10Dc->C8Dc) | CoA + FAD + H2O + NAD+ + Sebacoyl Coenzyme A → acetyl-CoA + FADH2 + H+ + NADH + Suberyl Coenzyme A | peroxisome | - | (V3C99_009513 or V3C99_009514) and V3C99_011642 and V3C99_013974 | -
Fatty Acid Beta Oxidation (C8Dc->C6Dc), Peroxisomal | CoA + FAD + H2O + NAD+ + Suberyl Coenzyme A → acetyl-CoA + FADH2 + H+ + NADH + Adipoyl Coenzyme A | peroxisome | - | (V3C99_009513 or V3C99_009514) and V3C99_011642 and V3C99_013974 | -
Production of Adipoyl Carnitine | L-carnitine + Adipoyl Coenzyme A ⇌ CoA + Adipoyl Carnitine | peroxisome | - | V3C99_013759 | -
Thioesterification of Adipoyl Coenzyme A for Release into Cytosol | H2O + Adipoyl Coenzyme A → CoA + H+ + Adipic Acid | peroxisome | - | V3C99_015552 | -
Transport into Cytosol (Diffusion) | Adipic Acid [peroxisome] ⇌ Adipic Acid [cytosol] | several | - | - | -
Activation of Adipic Acid for Formation of Adipoyl Carnitine | ATP + CoA + Adipic Acid → AMP + PPi + Adipoyl Coenzyme A | cytosol | - | - | -
Fatty Acid Beta Oxidation (C6Dc->C4Dc), Peroxisomal | CoA + FAD + H2O + NAD+ + Adipoyl Coenzyme A → acetyl-CoA + FADH2 + H+ + NADH + succinyl-CoA | peroxisome | - | (V3C99_009513 or V3C99_009514) and V3C99_011642 and V3C99_013974 | -
Production of Succinyl Carnitine | L-carnitine + succinyl-CoA ⇌ CoA + Succinyl Carnitine | peroxisome | - | V3C99_013759 | -
Thioesterification of Succinyl Coenzyme A for Release into Cytosol | H2O + succinyl-CoA → CoA + H+ + succinate | peroxisome | - | V3C99_015552 | -
Formation of 3-Hydroxy-Adipoyl Coa | FAD + H2O + Adipoyl Coenzyme A → FADH2 + 3-Hydroxy-Adipoyl Coenzyme A | peroxisome | 1.3.3.6, 4.2.1.17 | ((V3C99_009513 or V3C99_009514) and V3C99_013974) or ((V3C99_009513 or V3C99_009514) and V3C99_011883) | -
Formation of 3-Hydroxy-Adipate | H2O + 3-Hydroxy-Adipoyl Coenzyme A → CoA + H+ + 3-Hydroxy-Adipate | peroxisome | - | - | -
Thioesterification of Suberyl Coenzyme A for Release into Cytosol | H2O + Suberyl Coenzyme A → CoA + H+ + Suberic Acid | peroxisome | - | V3C99_015552 | -
Transport of Suberic Acid into Cytosol (Diffusion) | Suberic Acid [peroxisome] ⇌ Suberic Acid [cytosol] | several | - | - | -
Activation of Suberic Acid for Formation of Suberyl Carnitine | ATP + CoA + Suberic Acid → AMP + PPi + Suberyl Coenzyme A | cytosol | - | - | -
Production of Suberyl Carnitine | L-carnitine + Suberyl Coenzyme A ⇌ CoA + Suberyl Carnitine | peroxisome | - | V3C99_013759 | -
Formation of 3-Hydoxy-Suberyl Coa | FAD + H2O + Suberyl Coenzyme A → FADH2 + 3-Hydoxy-Suberyl Coenzyme A | peroxisome | 1.3.3.6, 4.2.1.17 | ((V3C99_009513 or V3C99_009514) and V3C99_013974) or ((V3C99_009513 or V3C99_009514) and V3C99_011883) | -
Formation of 3-Hydoxy-Suberic Acid | H2O + 3-Hydoxy-Suberyl Coenzyme A → CoA + H+ + 3-Hydoxy-Suberic Acid | peroxisome | - | - | -
Production of Sebacoyl Carnitine | L-carnitine + Sebacoyl Coenzyme A ⇌ CoA + Sebacoyl Carnitine | peroxisome | - | V3C99_013759 | -
Thioesterification of Sebacoylcoa for Release into Cytosol | H2O + Sebacoyl Coenzyme A → CoA + H+ + Sebacicacid | peroxisome | - | V3C99_015552 | -
Formation of 3-Hydroxy-Sebacoyl Coa | FAD + H2O + Sebacoyl Coenzyme A → FADH2 + 3-Hydroxy-Sebacoyl Coenzyme A | peroxisome | 1.3.3.6, 4.2.1.17 | ((V3C99_009513 or V3C99_009514) and V3C99_013974) or ((V3C99_009513 or V3C99_009514) and V3C99_011883) | -
Formation of 3-Hydroxy-Sebacic Acid | H2O + 3-Hydroxy-Sebacoyl Coenzyme A → CoA + H+ + 3-Hydroxy-Sebacic Acid | peroxisome | - | - | -
Production of Dodecanedioyl Carnitine | L-carnitine + Dodecanedioyl Coenzyme A ⇌ CoA + Dodecanedioyl Carnitine | peroxisome | - | V3C99_013759 | -
Activation of Succinate | ATP + CoA + succinate → AMP + PPi + succinyl-CoA | cytosol | - | - | -
Acylcoa Hydrolase, Cis, Cis-11, 14-Eicosadienoyl Coenzyme A | (11Z,14Z)-eicosadienoyl-CoA + H2O → CoA + H+ + Cis,Cis-11,14-Eicosadienoic Acid | cytosol | 3.1.2.2 | - | -
Hydrolysis of Tetradecadienoyl Coenzyme A to Cis-5, 8-Tetradecadienoic Acid | H2O + Tetradecadienoyl Coenzyme A → CoA + H+ + Cia-5,8, Tetradecadienoic Acid | cytosol | 3.1.2.2 | - | -
Formation of 5-Hydroxy-Hexanoate | H+ + hexanoic acid + NADPH + O2 → H2O + NADP+ + 5-Hydroxyhexanoic Acid | cytosol | - | - | -
Formation of 7-Hydroxy-Octanoate | H+ + NADPH + O2 + octanoic acid → H2O + NADP+ + 7-Hydroxy-Octanoate | cytosol | - | - | -
Formation of Ethylmalonyl Coa | butyryl-CoA + CO2 → H+ + Ethylmalonyl Coenzyme A | cytosol | - | - | -
Formation of Ethylmalonic Acid | H2O + Ethylmalonyl Coenzyme A → CoA + H+ + Ethylmalonic Acid | cytosol | - | - | -
Formation of Methyl-Succinyl Coa | Ethylmalonyl Coenzyme A → Methyl-Succinyl Coenzyme A | cytosol | 1.1.1.27 | - | -
Formation of Methyl-Succinate | H2O + Methyl-Succinyl Coenzyme A → CoA + H+ + Methyl-Succinate | cytosol | - | - | -
Hydrolysis of Trans, Cis, Cis-2, 11, 14-Eicosatrienoyl Coenzyme A to Trans, Cis, Cis-2, 11, 14-Eicosatrienoic Acid | H2O + trans,cis,cis-2,11,14-eicosatrienoyl-CoA → CoA + H+ + Trans,Cis,Cis-2,11,14-Eicosatrienoic Acid | cytosol | 3.1.2.2 | V3C99_013198 | -
MAR03438 | (4Z,7Z,10Z,13Z,16Z,19Z)-docosahexaenoyl-CoA + 3 H+ + NADPH ⇌ (7Z,10Z,13Z,16Z)-docosatetraenoyl-CoA + NADP+ | endoplasmic reticulum | - | V3C99_009904 | -
MAR03440 | (7Z,10Z,13Z,16Z)-docosatetraenoyl-CoA + malonyl-CoA → CO2 + CoA + H+ + 3-oxo-all-cis-6,9,12,15,18-tetracosapentaenoyl-CoA | endoplasmic reticulum | 1.1.1.50 | V3C99_007688 | -
MAR03394 | H+ + NADPH + trans-2-cis,cis,cis-8,11,14-eicosatetraenoyl-CoA ⇌ dihomo-gamma-linolenoyl-CoA + NADP+ | endoplasmic reticulum | 3.3.2.9 | V3C99_009904 | -
MAR03494 | dihomo-gamma-linolenoyl-CoA + H+ + malonyl-CoA → CO2 + CoA + 3-oxo-docosa-cis,cis,cis-10,13,16-trienoyl-CoA | endoplasmic reticulum | - | V3C99_007688 | -
MAR03495 | H+ + NADPH + 3-oxo-docosa-cis,cis,cis-10,13,16-trienoyl-CoA ⇌ NADP+ + 3(S)-hydroxy-10,13,16-all-cis-docosatrienoyl-CoA | endoplasmic reticulum | 6.2.1.3 | V3C99_009904 | -
MAR03496 | 3(S)-hydroxy-10,13,16-all-cis-docosatrienoyl-CoA ⇌ H2O + trans,cis,cis,cis-2,10,13,16-docosatetraenoyl-CoA | endoplasmic reticulum | 1.3.1.70 | V3C99_009904 | -
MAR03497 | H+ + NADPH + trans,cis,cis,cis-2,10,13,16-docosatetraenoyl-CoA ⇌ 10,13,16-docosatrienoyl-CoA + NADP+ | endoplasmic reticulum | 2.3.1.16 | V3C99_009904 | -
Dehydrogenation of Heptadecanoyl Coa | FAD + heptadecanoyl-CoA → FADH2 + Trans-Delta-2-Heptadecanoyl Coenzyme A | mitochondria | 1.3.8.8 | V3C99_001197 | -
Hydrolysis of Heptadecenoyl Coa | H2O + Trans-Delta-2-Heptadecanoyl Coenzyme A → CoA + H+ + Trans-Delta-2-Heptadecanoic Acid | mitochondria | 3.1.2.2 | V3C99_013198 or V3C99_015552 | -
Peroxisomal Acyl Coenzyme A Thioesterase | H2O + Pristanoyl Coenzyme A → CoA + H+ + pristanic acid | peroxisome | - | V3C99_017659 | -
Hydrolysis of Fatty Acyl Coenzyme A (14:1) | H2O + Tetradecenoyl Coenzyme A (N-C14:1) → (9E)-tetradecenoic acid + CoA + H+ | cytosol | - | V3C99_017659 | -
Peroxisomal Acyl Coenzyme A Thioesterase | H2O + phytanoyl-CoA → CoA + H+ + phytanic acid | peroxisome | - | V3C99_017659 | -
Beta Oxidation of Long Chain Fatty Acid | (4Z,7Z,10Z,13Z,16Z,19Z)-docosahexaenoyl-CoA + CoA + H2O + NAD+ → (5Z,8Z,11Z,14Z,17Z)-eicosapentaenoyl-CoA + acetyl-CoA + H+ + NADH | mitochondria | 4.2.1.74 | (V3C99_001197 and V3C99_002456 and V3C99_005832 and V3C99_011883) or (V3C99_001197 and V3C99_002456 and V3C99_005832 and V3C99_011883 and V3C99_013502) or (V3C99_002456 and V3C99_005832 and V3C99_011883) or (V3C99_002456 and V3C99_005832 and V3C99_011883 and V3C99_013502) | -

Subsystem: Fatty acid oxidation